Polyketide sugar unit biosynthesis - Ectopseudomonas mendocina ymp
KEGG pathway pmy00523
Organism: Ectopseudomonas mendocina ymp (Prokaryotes > Bacteria > other Gammaproteobacteria > Ectopseudomonas)
Genes are placed on KEGG's reference pathway by orthology. The organism may not use every step.
Class: Metabolism > Metabolism of terpenoids and polyketides

dTDP-L-Rha biosynthesis, Glc-1P => dTDP-L-Rha (module M00793, complete in this genome):
Step 1: D-Glucose 1-phosphate => dTDP-glucose. dTTP + D-Glucose 1-phosphate <=> Diphosphate + dTDP-glucose (R02328, EC 2.7.7.24). Catalysed by glucose-1-phosphate thymidylyltransferase: Pmen_4290.
Step 2: dTDP-glucose => dTDP-4-oxo-6-deoxy-D-glucose. dTDP-glucose <=> dTDP-4-oxo-6-deoxy-D-glucose + H2O (R06513, EC 4.2.1.46). Catalysed by dTDP-glucose 4,6-dehydratase: Pmen_4289.
Step 3: dTDP-4-oxo-6-deoxy-D-glucose <=> dTDP-4-dehydro-beta-L-rhamnose (R06514, EC 5.1.3.13). Catalysed by dTDP-4-dehydrorhamnose 3,5-epimerase: Pmen_4291.
Step 4: dTDP-4-dehydro-beta-L-rhamnose => dTDP-L-rhamnose. dTDP-L-rhamnose + NADP+ <=> dTDP-4-dehydro-beta-L-rhamnose + NADPH + H+ (R02777, EC 1.1.1.133). Catalysed by dTDP-4-dehydrorhamnose reductase: Pmen_1870, Pmen_3875, Pmen_4292.

Compounds on the reference map, across all species:
D-Glucose 1-phosphate; dTDP-4-dehydro-beta-L-rhamnose; dTDP-glucose; dTDP-6-deoxy-beta-L-talose; dTDP-L-rhamnose; dTDP-4-amino-4,6-dideoxy-D-glucose; dTDP-D-glucuronate; dTDP-3,4-dioxo-2,6-dideoxy-D-glucose; dTDP-D-fucose; dTDP-4-dimethylamino-4,6-dideoxy-5-C-methyl-D-allose; dTDP-4-oxo-5-C-methyl-L-rhamnose; dTDP-4-amino-4,6-dideoxy-5-C-methyl-D-allose; dTDP-4-oxo-6-deoxy-D-glucose; dTDP-3-oxo-6-deoxy-D-glucose; dTDP-3-oxo-4,6-dideoxy-D-glucose; dTDP-3-amino-3,4,6-trideoxy-D-glucose; dTDP-D-desosamine; dTDP-6-deoxy-D-allose; dTDP-3-methyl-4-oxo-2,6-dideoxy-L-allose; dTDP-L-mycarose; Maltol; dTDP-L-megosamine; dTDP-L-olivose; dTDP-L-oleandrose; dTDP-4-oxo-2,6-dideoxy-D-glucose; dTDP-3-amino-3,6-dideoxy-D-glucose; dTDP-4-oxo-6-deoxy-D-allose; dTDP-4-oxo-2,6-dideoxy-L-mannose; dTDP-4-oxo-2,6-dideoxy-D-allose; dTDP-D-mycaminose; dTDP-3-amino-2,3,6-trideoxy-4-keto-D-glucose; dTDP-5-dimethyl-L-lyxose; dTDP-3-oxo-2,6-dideoxy-D-glucose; dTDP-2,6-dideoxy-D-kanosamine; dTDP-D-angolosamine; dTDP-4-oxo-2,3,6-trideoxy-D-glucose; dTDP-4-amino-2,3,4,6-tetradeoxy-D-glucose; dTDP-D-forosamine; dTDP-3-methyl-4-oxo-2,6-dideoxy-D-glucose; dTDP-3-amino-3,6-dideoxy-alpha-D-galactopyranose; dTDP-3-dimethylamino-3,6-dideoxy-alpha-D-galactopyranose; dTDP-3-dehydro-6-deoxy-alpha-D-galactopyranose; dTDP-3-acetamido-3,6-dideoxy-alpha-D-galactopyranose; dTDP-alpha-D-fucofuranose; dTDP-3-O-methyl-4-oxo-2,6-dideoxy-L-mannose; dTDP-3-N,N-dimethylamino-2,3,6-trideoxy-4-keto-D-glucose; dTDP-3-N,N-dimethylamino-4-oxo-2,3,6-trideoxy-L-allose; dTDP-4-hydroxyamino-4,6-dideoxy-alpha-D-glucose; dTDP-4-deoxy-4-thio-alpha-D-digitoxose; dTDP-3-O-methyl-beta-L-rhamnose; dTDP-4-oxo-alpha-D-xylose; dTDP-4-oxo-2-deoxy-alpha-D-pentos-2-ene; dTDP-4-oxo-2-deoxy-beta-L-xylose; dTDP-4-amino-2,4-dideoxy-beta-L-xylose; dTDP-4-methylamino-2,4-dideoxy-beta-L-xylose; dTDP-4-ethylamino-3-O-methyl-2,4-dideoxy-L-threo-pentopyranose; dTDP-3-methyl-4-oxo-alpha-D-ribopyranose; dTDP-madurosamine

Modules complete in this genome:
- dTDP-L-Rha biosynthesis, Glc-1P => dTDP-L-Rha (M00793)

Related pathways:
- Novobiocin biosynthesis; Amino sugar and nucleotide sugar metabolism; Streptomycin biosynthesis
